Staphylococcus aureus FORC_062

Carbohydrate-active enzymes of this genome, by CAZy family (locus or protein name [GenBank protein]).
Taxonomy ID: 1280
Lineage: cellular organisms; Bacteria; Bacillati; Bacillota; Bacilli; Caryophanales; Staphylococcaceae; Staphylococcus
Glycoside Hydrolases (GH) in 16 proteins; GlycosylTransferases (GT) in 22 proteins; Polysaccharide Lyases (PL) in 1 proteins; Carbohydrate Esterases (CE) in 2 proteins; Carbohydrate-Binding Modules (CBM) in 5 proteins

GH1
  FORC62_0256 [AXI05025.1]
  FORC62_2205 [AXI06974.1]
GH13
  FORC62_1602 [AXI06371.1]
  FORC62_0467 [AXI05236.1]
GH23
  FORC62_0392 [AXI05161.1]
GH32
  FORC62_2062 [AXI06831.1]
GH73
  FORC62_0876 [AXI05645.1]
  FORC62_1151 [AXI05920.1]
  FORC62_2317 [AXI07086.1]
  FORC62_1014 [AXI05783.1]
  FORC62_1864 [AXI06633.1]
  FORC62_2652 [AXI07421.1]
GH170
  FORC62_0181 [AXI04950.1]
GHnc
  FORC62_1532 [AXI06301.1]
  FORC62_2576 [AXI07345.1]
  FORC62_2116 [AXI06885.1]
GT2
  FORC62_2674 [AXI07443.1]
  FORC62_0694 [AXI05463.1]
  FORC62_0631 [AXI05400.1]
  FORC62_0248 [AXI05017.1]
  FORC62_2570 [AXI07339.1]
GT4
  FORC62_1491 [AXI06260.1]
  FORC62_0152 [AXI04921.1]
  FORC62_0558 [AXI05327.1]
  FORC62_2656 [AXI07425.1]
  FORC62_0122 [AXI04891.1]
  FORC62_0557 [AXI05326.1]
  FORC62_0998 (fragment) [AXI05767.1]
  FORC62_0149 [AXI04918.1]
GT8
  FORC62_2655 [AXI07424.1]
GT26
  FORC62_0627 [AXI05396.1]
GT28
  FORC62_1451 [AXI06220.1]
  FORC62_0981 [AXI05750.1]
GT51
  FORC62_1820 [AXI06589.1]
  FORC62_1962 [AXI06731.1]
  FORC62_1483 [AXI06252.1]
GT119
  FORC62_1076 [AXI05845.1]
  FORC62_2106 [AXI06875.1]
PL8
  FORC62_2218 [AXI06987.1]
CE4
  FORC62_2676 [AXI07445.1]
CE9
  FORC62_0691 [AXI05460.1]
CBM50
  FORC62_0745 [AXI05514.1]
  FORC62_0104 [AXI04873.1]
  FORC62_1512 [AXI06281.1]
CBM50+CBM50
  FORC62_0655 [AXI05424.1]
CBM50+CBM50+CBM50
  FORC62_0457 [AXI05226.1]